One subsystem of EMBL GEMs Mycobacterium chlorophenolicum DSM 43826, a genome-scale metabolic model of Mycobacterium chlorophenolicum DSM 43826: 7 reactions and 1 gene.
The model file names no subsystems; reactions are grouped by the subsystem or pathway that their identifiers have in BiGG, VMH, KEGG or MetaCyc, so a group may be only a fragment of its pathway.

1. FMN dependent monooxygenase  ethanesulfonate
   O2 + Ethanesulfonate + Flavin mononucleotide reduced → Acetaldehyde + FMN + H+ + H2O + Sulfite  (cytosol)
   Genes: WP_023363445.1

2. FmnRD dependent monooxygenase  methanesulfonate
   Methanesulfonate + O2 + Flavin mononucleotide reduced → Formaldehyde + FMN + H+ + H2O + Sulfite  (cytosol)
   Genes: WP_023363445.1

3. FMN dependent monooxygenase  butanesulfonate
   O2 + Butanesulfonate + Flavin mononucleotide reduced → Butanal + FMN + H+ + H2O + Sulfite  (cytosol)
   Genes: WP_023363445.1

4. FMN dependent monooxygenase  hexanesulfonate
   O2 + Flavin mononucleotide reduced + Hexanesulfonate → FMN + H+ + H2O + Sulfite + Hexanal  (cytosol)
   Genes: WP_023363445.1

5. FMN dependent monooxygenase  taurine
   O2 + Taurine + Flavin mononucleotide reduced → FMN + H+ + H2O + Sulfite + Aminoacetaldehyde  (cytosol)
   Genes: WP_023363445.1

6. FMN dependent monooxygenase  sulfoacetate
   O2 + Flavin mononucleotide reduced + Sulfoacetate → FMN + Glyoxylate + H+ + H2O + Sulfite  (cytosol)
   Genes: WP_023363445.1

7. FMN dependent monooxygenase  isethionate
   O2 + Flavin mononucleotide reduced + Isethionate → FMN + Glycolaldehyde + H+ + H2O + Sulfite  (cytosol)
   Genes: WP_023363445.1

Subsystem: Phosphate and sulfur